Regulon: Carubv10008638m.g targets
Species: Capsella rubella
Database: PlantRegMap
Method: promoter scan with the factor's binding motif, no further support

Genes with the motif in their promoter (129):
Carubv10020993m.g, Carubv10009574m.g, Carubv10007810m.g, Carubv10007318m.g, Carubv10017859m.g, Carubv10024730m.g, Carubv10007683m.g, Carubv10014949m.g, Carubv10013933m.g, Carubv10027929m.g, Carubv10022544m.g, Carubv10007604m.g, Carubv10014139m.g, Carubv10020567m.g, Carubv10001361m.g, Carubv10027004m.g, Carubv10014774m.g, Carubv10000170m.g, Carubv10006586m.g, Carubv10024644m.g, Carubv10015795m.g, Carubv10018886m.g, Carubv10027427m.g, Carubv10020636m.g, Carubv10008797m.g,
Carubv10018690m.g, Carubv10013194m.g, Carubv10017719m.g, Carubv10020707m.g, Carubv10000895m.g, Carubv10000045m.g, Carubv10010319m.g, Carubv10000739m.g, Carubv10028047m.g, Carubv10013725m.g, Carubv10019464m.g, Carubv10001160m.g, Carubv10001007m.g, Carubv10018583m.g, Carubv10024255m.g, Carubv10004669m.g, Carubv10006816m.g, Carubv10010292m.g, Carubv10027512m.g, Carubv10025100m.g, Carubv10009909m.g, Carubv10027260m.g, Carubv10002100m.g, Carubv10020098m.g, Carubv10012072m.g,
Carubv10024191m.g, Carubv10011652m.g, Carubv10007696m.g, Carubv10012844m.g, Carubv10019610m.g, Carubv10008357m.g, Carubv10021007m.g, Carubv10006251m.g, Carubv10024702m.g, Carubv10003507m.g, Carubv10001766m.g, Carubv10017903m.g, Carubv10010406m.g, Carubv10023648m.g, Carubv10013765m.g, Carubv10007904m.g, Carubv10001725m.g, Carubv10000447m.g, Carubv10001145m.g, Carubv10024149m.g, Carubv10004945m.g, Carubv10005118m.g, Carubv10024949m.g, Carubv10007213m.g, Carubv10028406m.g,
Carubv10017101m.g, Carubv10019492m.g, Carubv10022154m.g, Carubv10028517m.g, Carubv10027880m.g, Carubv10005971m.g, Carubv10013727m.g, Carubv10002268m.g, Carubv10021657m.g, Carubv10017523m.g, Carubv10022126m.g, Carubv10001627m.g, Carubv10016826m.g, Carubv10023089m.g, Carubv10024511m.g, Carubv10005592m.g, Carubv10023344m.g, Carubv10018445m.g, Carubv10010543m.g, Carubv10026414m.g, Carubv10018724m.g, Carubv10025213m.g, Carubv10009011m.g, Carubv10005855m.g, Carubv10020439m.g,
Carubv10016371m.g, Carubv10003238m.g, Carubv10017121m.g, Carubv10012457m.g, Carubv10000636m.g, Carubv10019582m.g, Carubv10016982m.g, Carubv10016260m.g, Carubv10009182m.g, Carubv10026348m.g, Carubv10004655m.g, Carubv10021199m.g, Carubv10021250m.g, Carubv10018026m.g, Carubv10026032m.g, Carubv10025231m.g, Carubv10017965m.g, Carubv10026957m.g, Carubv10022511m.g, Carubv10009359m.g, Carubv10017335m.g, Carubv10021019m.g, Carubv10013745m.g, Carubv10005499m.g, Carubv10011471m.g,
Carubv10010972m.g, Carubv10005591m.g, Carubv10026421m.g, Carubv10009002m.g
